MapMan bin: Protein biosynthesis > organelle machinery > mitochondrial ribosome > large ribosomal subunit proteome > component mtRPL36
Species: Selaginella moellendorffii
Database: MapMan bin assignment (PLAZA 5.0)
Identifier: 17.7.1.1.29
Parent bin: Protein biosynthesis > organelle machinery > mitochondrial ribosome > large ribosomal subunit proteome

Genes assigned to this bin (2):
- SMO116G0310
- SMO197G0073
